Carbohydrate-active enzymes of one genome, by CAZy family (locus or protein name [GenBank protein]).
Glycoside Hydrolases (GH) in 19 proteins; GlycosylTransferases (GT) in 32 proteins; Carbohydrate Esterases (CE) in 2 proteins; Carbohydrate-Binding Modules (CBM) in 7 proteins

GH3
  B3921_1930 (NagZ) [ALH77055.1]
GH13
  B3921_1319 [ALH76521.1]
  B3921_1314 [ALH76517.1]
GH23
  B3921_3103 [ALH78108.1]
  B3921_1058 [ALH76288.1]
GH23+CBM50+CBM50
  B3921_3238 [ALH78221.1]
GH24
  B3921_0705 [ALH75973.1]
GH31
  B3921_2808 [ALH77848.1]
GH73
  B3921_1369 (FlgJ) [ALH76563.1]
GH102
  B3921_3292 [ALH78267.1]
GH103
  B3921_0956 (MltB) [ALH76202.1]
  B3921_2162 [ALH77258.1]
GHnc
  B3921_1861 [ALH76998.1]
  B3921_3372 [ALH78333.1]
  B3921_1713 [ALH76875.1]
GT2
  B3921_3262 [ALH78240.1]
  B3921_0421 [ALH75716.1]
  B3921_1615 [ALH76791.1]
  B3921_1807 (HmsR) [ALH76952.1]
  B3921_2314 [ALH77397.1]
GT4
  B3921_2313 [ALH77396.1]
  B3921_3172 [ALH78169.1]
  B3921_3168 [ALH78165.1]
  B3921_2309 [ALH77392.1]
  B3921_2316 [ALH77399.1]
  B3921_3170 [ALH78167.1]
  B3921_0092 (BplE) [ALH75420.1]
  B3921_3169 [ALH78166.1]
  B3921_3094 [ALH78099.1]
  B3921_3746 [ALH78676.1]
  B3921_1619 (WbpT) [ALH76795.1]
  B3921_3689 [ALH78624.1]
  B3921_0089 (BplH) [ALH75417.1]
GT9
  B3921_2306 (WaaF) [ALH77389.1]
  B3921_0097 (RfaC) [ALH75425.1]
GT19
  B3921_1419 (LpxB) [ALH76610.1]
GT28
  B3921_3035 (MurG) [ALH78048.1]
GT30
  B3921_0098 (KdtA) [ALH75426.1]
GT51
  B3921_3673 [ALH78609.1]
  B3921_0329 (MtgA) [ALH75630.1]
  B3921_0925 (MrcA) [ALH76173.1]
  B3921_2749 (PbP) [ALH77793.1]
GT104
  B3921_1857 [ALH76994.1]
GT107+GT107
  B3921_1624 (WcbA) [ALH76800.1]
GT119
  B3921_3036 (FtsW) [ALH78049.1]
  B3921_0381 (MrdB) [ALH75679.1]
GT121
  B3921_2472 [ALH77545.1]
CE4+GH153
  B3921_1808 (HmsF) [ALH76953.1]
CE11
  B3921_3029 (LpxC) [ALH78042.1]
CBM48+GH13
  B3921_1316 [ALH76518.1]
  B3921_1317 (GlgX) [ALH76519.1]
  B3921_1318 (GlgB) [ALH76520.1]
CBM50
  B3921_2186 [ALH77280.1]
  B3921_2932 [ALH77953.1]
  B3921_3707 [ALH78640.1]

The entry described above is Bordetella pertussis B3921.